Organism: Triticum turgidum
Source: MapMan bin assignment (PLAZA 5.0)

Nucleoporin (4):
TRITD2Bv1G034320, TRITD2Av1G026440, TRITD2Av1G022800, TRITD2Av1G022790

Nucleoporin (2):
TRITD7Av1G224400, TRITD7Bv1G174020

MapMan bin: Protein translocation > nucleus > nucleocytoplasmic transport > nuclear pore complex (NPC) > cytoplasmic filaments
Identifier: 23.5.1.1.7
Parent bin: Protein translocation > nucleus > nucleocytoplasmic transport > nuclear pore complex (NPC)
Child terms with annotated genes: Protein translocation > nucleus > nucleocytoplasmic transport > nuclear pore complex (NPC) > cytoplasmic filaments > nucleoporin (NUP214) (4); Protein translocation > nucleus > nucleocytoplasmic transport > nuclear pore complex (NPC) > cytoplasmic filaments > nucleoporin (CG1) (2)
